One subsystem of EMBL GEMs Oleiphilus messinensis ME102, a genome-scale metabolic model of Oleiphilus messinensis ME102: 10 reactions and 2 genes.
The model file names no subsystems; reactions are grouped by the subsystem or pathway that their identifiers have in BiGG, VMH, KEGG or MetaCyc, so a group may be only a fragment of its pathway.

1. FASm220
   3 H+ + (S)-Methylmalonyl-CoA + 2 Nicotinamide adenine dinucleotide phosphate - reduced + Arachidic acid -> CO2 + Coenzyme A + H2O + 2 Nicotinamide adenine dinucleotide phosphate + Methyl behenic acid  (cytosol)
   Genes: WP_087461695.1

2. FASm240
   3 H+ + (S)-Methylmalonyl-CoA + 2 Nicotinamide adenine dinucleotide phosphate - reduced + Methyl behenic acid -> CO2 + Coenzyme A + H2O + 2 Nicotinamide adenine dinucleotide phosphate + Dimethyl lignoceric acid  (cytosol)
   Genes: WP_087461695.1

3. FASm260
   3 H+ + (S)-Methylmalonyl-CoA + 2 Nicotinamide adenine dinucleotide phosphate - reduced + Dimethyl lignoceric acid -> CO2 + Coenzyme A + H2O + 2 Nicotinamide adenine dinucleotide phosphate + Tri-methyl hexacosanoate  (cytosol)
   Genes: WP_087461695.1

4. FASm280
   3 H+ + (S)-Methylmalonyl-CoA + 2 Nicotinamide adenine dinucleotide phosphate - reduced + Tri-methyl hexacosanoate -> CO2 + Coenzyme A + H2O + 2 Nicotinamide adenine dinucleotide phosphate + Tetra-methyl octacosanoate  (cytosol)
   Genes: WP_087461695.1

5. PDIMAS
   2 H+ + 2 Tetra-methyl octacosanoate + Phthiocerol A -> 2 H2O + Phthiocerol dimycocerosate A (Mtb)  (cytosol)

6. GGLUCT2
   5 L Glutamyl L alanine -> L-Alanine + 5-Oxoproline  (cytosol)

7. PREPTHS
   14 H+ + 2 Malonyl-CoA + 2 (S)-Methylmalonyl-CoA + 10 Nicotinamide adenine dinucleotide phosphate - reduced + Eicosanoyl-ACP (n-C20:0) -> 2 CO2 + 4 Coenzyme A + 5 H2O + 10 Nicotinamide adenine dinucleotide phosphate + Phthiocerol precursor bound ACP  (cytosol)
   Genes: WP_087461692.1 and WP_087461695.1

8. PREPHACPH
   H2O + Phthiocerol precursor bound ACP -> Acyl carrier protein + H+ + Phthiocerol precursor  (cytosol)

9. PHTHDLS
   H+ + Phthiocerol precursor -> CO2 + Phthiodolone  (cytosol)

10. PHTHS
   S-Adenosyl-L-methionine + Nicotinamide adenine dinucleotide phosphate - reduced + Phthiodolone -> S-Adenosyl-L-homocysteine + Nicotinamide adenine dinucleotide phosphate + Phthiocerol A  (cytosol)

Subsystem: Membrane Metabolism